D-Amino acid metabolism - Bacteroides thetaiotaomicron VPI-5482
KEGG pathway bth00470
Organism: Bacteroides thetaiotaomicron VPI-5482 (Prokaryotes > Bacteria > Bacteroidota > Bacteroides)
Projected from a reference pathway through KEGG orthologs, so not all of it need apply to this organism.
Class: Metabolism > Metabolism of other amino acids

[Reactions]
L-Alanine <=> D-Alanine (R00401, EC 5.1.1.1). Catalysed by Alr-MurF fusion protein: BT_4101.
D-Alanine => D-Alanyl-D-alanine. ATP + 2 D-Alanine <=> ADP + Orthophosphate + D-Alanyl-D-alanine (R01150, EC 6.3.2.4). Catalysed by D-alanine-D-alanine ligase: BT_3713.
D-Glutamine => D-Glutamate. D-Glutamine + H2O <=> D-Glutamate + Ammonia (R01579, EC 3.5.1.2). Catalysed by glutaminase: BT_2571.
D-Glutamate => UDP-N-acetylmuramoyl-L-alanyl-D-glutamate. ATP + UDP-N-acetylmuramoyl-L-alanine + D-Glutamate <=> ADP + Orthophosphate + UDP-N-acetylmuramoyl-L-alanyl-D-glutamate (R02783, EC 6.3.2.9). Catalysed by UDP-N-acetylmuramoylalanine--D-glutamate ligase: BT_3450.
N-Acetyl-D-glutamate <=> N-Acetyl-L-glutamate (R13097, EC 5.1.1.25). Catalysed by L-Ala-D/L-Glu epimerase / N-acetyl-D-glutamate racemase: BT_1313.
L-Glutamate <=> D-Glutamate (R00260, EC 5.1.1.3). Catalysed by glutamate racemase: BT_3722.
LL-2,6-Diaminoheptanedioate <=> meso-2,6-Diaminoheptanedioate (R02735, EC 5.1.1.7). Catalysed by diaminopimelate epimerase: BT_0548.
meso-2,6-Diaminoheptanedioate => L-Lysine. meso-2,6-Diaminoheptanedioate <=> L-Lysine + CO2 (R00451, EC 4.1.1.20). Catalysed by diaminopimelate decarboxylase: BT_1374.
